IMP biosynthesis via de novo pathway in Galbula dea

Class: Purine metabolism. Proteins placed by automatic annotation (unreviewed entries).

Sub-pathway: 5-amino-1-(5-phospho-D-ribosyl)imidazole from N(2)-formyl-N(1)-(5-phospho-D-ribosyl)glycinamide
Step 2 of 2: phosphoribosylformylglycinamidine cyclo-ligase (EC 6.3.3.1); phosphoribosylamine--glycine ligase (EC 6.3.4.13); phosphoribosylglycinamide formyltransferase 1 (EC 2.1.2.2). Genes: Gart (GALDEA_R14832, A0A7K9SGQ5)
  2-formamido-N(1)-(5-O-phospho-beta-D-ribosyl)acetamidine + ATP = 5-amino-1-(5-phospho-beta-D-ribosyl)imidazole + ADP + phosphate + H(+) [RHEA:23032]
  5-phospho-beta-D-ribosylamine + glycine + ATP = N(1)-(5-phospho-beta-D-ribosyl)glycinamide + ADP + phosphate + H(+) [RHEA:17453]
  N(1)-(5-phospho-beta-D-ribosyl)glycinamide + (6R)-10-formyltetrahydrofolate = N(2)-formyl-N(1)-(5-phospho-beta-D-ribosyl)glycinamide + (6S)-5,6,7,8-tetrahydrofolate + H(+) [RHEA:15053]

Sub-pathway: 5-amino-1-(5-phospho-D-ribosyl)imidazole-4-carboxamide from 5-amino-1-(5-phospho-D-ribosyl)imidazole-4-carboxylate
Step 2 of 2: adenylosuccinate lyase (EC 4.3.2.2). Genes: Adsl (GALDEA_R14478, A0A7K9SQF8)
  (2S)-2-[5-amino-1-(5-phospho-beta-D-ribosyl)imidazole-4-carboxamido]succinate = 5-amino-1-(5-phospho-beta-D-ribosyl)imidazole-4-carboxamide + fumarate [RHEA:23920]
  N(6)-(1,2-dicarboxyethyl)-AMP = fumarate + AMP [RHEA:16853]

Sub-pathway: IMP from 5-formamido-1-(5-phospho-D-ribosyl)imidazole-4-carboxamide
Step 1 of 1: IMP cyclohydrolase (EC 3.5.4.10); phosphoribosylaminoimidazolecarboxamide formyltransferase (EC 2.1.2.3). Genes: Atic (GALDEA_R11503, A0A7K9SL01)
  IMP + H2O = 5-formamido-1-(5-phospho-D-ribosyl)imidazole-4-carboxamide [RHEA:18445]
  (6R)-10-formyltetrahydrofolate + 5-amino-1-(5-phospho-beta-D-ribosyl)imidazole-4-carboxamide = 5-formamido-1-(5-phospho-D-ribosyl)imidazole-4-carboxamide + (6S)-5,6,7,8-tetrahydrofolate [RHEA:22192]
  10-formyldihydrofolate + 5-amino-1-(5-phospho-beta-D-ribosyl)imidazole-4-carboxamide = 5-formamido-1-(5-phospho-D-ribosyl)imidazole-4-carboxamide + 7,8-dihydrofolate [RHEA:59144]

Sub-pathway: N(1)-(5-phospho-D-ribosyl)glycinamide from 5-phospho-alpha-D-ribose 1-diphosphate
Step 1 of 2: amidophosphoribosyltransferase (EC 2.4.2.14). Genes: Ppat (GALDEA_R01605, A0A7K9SZN1)
  5-phospho-beta-D-ribosylamine + L-glutamate + diphosphate = 5-phospho-alpha-D-ribose 1-diphosphate + L-glutamine + H2O [RHEA:14905]

Not placed at a step:
Other members. Genes: Airc (GALDEA_R11066, A0A7K9SYP3)
